Organism: Algoriphagus faecimaris. Proteins placed by automatic annotation (unreviewed entries).

Sub-pathway: D-glyceraldehyde 3-phosphate and beta-D-fructose 6-phosphate from D-ribose 5-phosphate and D-xylulose 5-phosphate (non-oxidative stage)
Step 2 of 3: transaldolase (EC 2.2.1.2). Genes: tal (SAMN04488104_101823, A0A1G6SQB5)
  D-sedoheptulose 7-phosphate + D-glyceraldehyde 3-phosphate = D-erythrose 4-phosphate + beta-D-fructose 6-phosphate [RHEA:17053]

Sub-pathway: D-ribulose 5-phosphate from D-glucose 6-phosphate (oxidative stage)
Step 3 of 3: phosphogluconate dehydrogenase (NADP(+)-dependent, decarboxylating) (EC 1.1.1.44). Genes: SAMN04488104_102139 (A0A1G6T9W2)
  6-phospho-D-gluconate + NADP(+) = D-ribulose 5-phosphate + CO2 + NADPH [RHEA:10116]

Pathway: pentose phosphate pathway (carbohydrate degradation) in Algoriphagus faecimaris.
